Organism: Halopseudomonas pachastrellae. Proteins placed by automatic annotation (unreviewed entries).

Member: preQ1 synthase (EC 1.7.1.13). Genes: queF (BXT89_01845, A0A1S8DKV1)
  7-aminomethyl-7-carbaguanine + 2 NADP(+) = 7-cyano-7-carbaguanine + 2 NADPH + 3 H(+) [RHEA:13409]
Member: tRNA-guanosine(34) preQ1 transglycosylase (EC 2.4.2.29). Genes: tgt (BXT89_10785, A0A1S8DG82)
  7-aminomethyl-7-carbaguanine + guanosine(34) in tRNA = 7-aminomethyl-7-carbaguanosine(34) in tRNA + guanine [RHEA:24104]
Member: S-adenosylmethionine:tRNA ribosyltransferase-isomerase (EC 2.4.99.17). Genes: queA (BXT89_10780, A0A1S8DEE7)
  7-aminomethyl-7-carbaguanosine(34) in tRNA + S-adenosyl-L-methionine = epoxyqueuosine(34) in tRNA + adenine + L-methionine + 2 H(+) [RHEA:32155]
Member: epoxyqueuosine reductase (EC 1.17.99.6). Genes: queG (BXT89_16090, A0A1S8DD64), queH (BXT89_12230, A0A1S8DG14)
  epoxyqueuosine(34) in tRNA + AH2 = queuosine(34) in tRNA + A + H2O [RHEA:32159]

Pathway: tRNA-queuosine biosynthesis (trna modification) in Halopseudomonas pachastrellae.
